Organism: Brassica oleracea
Source: MapMan bin assignment (PLAZA 5.0)

Genes assigned to this bin (3):
- BolC2t11498H
- BolC2t11570H
- BolC7t44182H

MapMan bin: Vesicle trafficking > post-Golgi trafficking > vesicle tethering > Golgin-mediated tethering > golgin (GC6)
Identifier: 22.3.4.10.7
Parent bin: Vesicle trafficking > post-Golgi trafficking > vesicle tethering > Golgin-mediated tethering
